Organism: Sphingopyxis fribergensis. Proteins placed by automatic annotation (unreviewed entries).

Sub-pathway: iminoaspartate from L-aspartate (oxidase route)
Step 1 of 1: L-aspartate oxidase (EC 1.4.3.16). Genes: nadB (SKP52_18800, A0A0A7PKX1)
  L-aspartate + O2 = iminosuccinate + H2O2 [RHEA:25876]

Sub-pathway: quinolinate from L-kynurenine
Step 2 of 3: kynureninase (EC 3.7.1.3). Genes: kynU (SKP52_06940, A0A0A7PE65)
  3-hydroxy-L-kynurenine + H2O = 3-hydroxyanthranilate + L-alanine + H(+) [RHEA:25143]
  L-kynurenine + H2O = anthranilate + L-alanine + H(+) [RHEA:16813]

Sub-pathway: quinolinate from iminoaspartate
Step 1 of 1: quinolinate synthase (EC 2.5.1.72). Genes: nadA (SKP52_04490, A0A0A7PCT2)
  iminosuccinate + dihydroxyacetone phosphate = quinolinate + phosphate + 2 H2O + H(+) [RHEA:25888]

Sub-pathway: nicotinate D-ribonucleotide from quinolinate
Step 1 of 1: nicotinate-nucleotide diphosphorylase (carboxylating) (EC 2.4.2.19). Genes: nadC (SKP52_09380, A0A0A7PLJ4)
  nicotinate beta-D-ribonucleotide + CO2 + diphosphate = quinolinate + 5-phospho-alpha-D-ribose 1-diphosphate + 2 H(+) [RHEA:12733]

Sub-pathway: deamido-NAD(+) from nicotinate D-ribonucleotide
Step 1 of 1: nicotinate-nucleotide adenylyltransferase (EC 2.7.7.18). Genes: nadD (SKP52_17070, A0A0A7PJV5)
  nicotinate beta-D-ribonucleotide + ATP + H(+) = deamido-NAD(+) + diphosphate [RHEA:22860]

Sub-pathway: NAD(+) from deamido-NAD(+) (L-Gln route)
Step 1 of 1: NAD(+) synthase (glutamine-hydrolyzing) (EC 6.3.5.1). Genes: nadE (SKP52_21115, A0A0A7PSS9)
  deamido-NAD(+) + L-glutamine + ATP + H2O = L-glutamate + AMP + diphosphate + NAD(+) + H(+) [RHEA:24384]

Pathway: NAD(+) biosynthesis (cofactor biosynthesis) in Sphingopyxis fribergensis.
